(R)-pantothenate biosynthesis in Pedobacter yonginensis

Class: Cofactor biosynthesis. Proteins placed by automatic annotation (unreviewed entries).

Sub-pathway: (R)-pantoate from 3-methyl-2-oxobutanoate
Step 1 of 2: 3-methyl-2-oxobutanoate hydroxymethyltransferase (EC 2.1.2.11). Genes: panB (DHW03_12080, A0A317ELJ7)
  (6R)-5,10-methylene-5,6,7,8-tetrahydrofolate + 3-methyl-2-oxobutanoate + H2O = 2-dehydropantoate + (6S)-5,6,7,8-tetrahydrofolate [RHEA:11824]

Sub-pathway: beta-alanine from L-aspartate
Step 1 of 1: aspartate 1-decarboxylase (EC 4.1.1.11). Genes: panD (DHW03_08820, A0A317ENC3)
  L-aspartate + H(+) = beta-alanine + CO2 [RHEA:19497]

Sub-pathway: (R)-pantothenate from (R)-pantoate and beta-alanine
Step 1 of 1: pantoate--beta-alanine ligase (AMP-forming) (EC 6.3.2.1). Genes: panC (DHW03_08825, A0A317EPY2)
  (R)-pantoate + beta-alanine + ATP = (R)-pantothenate + AMP + diphosphate + H(+) [RHEA:10912]
